Organism: Salvia bowleyana
Source: MapMan bin assignment (PLAZA 5.0)

Genes assigned to this bin (4):
SalBow3G3145, SalBow3G3274, SalBow3G3789, SalBow6G4696

MapMan bin: Protein modification > phosphorylation > CMGC protein kinase superfamily > protein kinase (SRPK)
Identifier: 18.4.3.5
Parent bin: Protein modification > phosphorylation > CMGC protein kinase superfamily
